Pathway: Ubiquinone and other terpenoid-quinone biosynthesis - Umezawaea sp. Da 62-37
KEGG pathway ume00130
Organism: Umezawaea sp. Da 62-37 (Prokaryotes > Bacteria > Actinomycetota > Umezawaea)
Derived from the reference map by orthology, which does not show that the pathway is active here.
Class: Metabolism > Metabolism of cofactors and vitamins

Ubiquinone (UQ), also called coenzyme Q, and plastoquinone (PQ) are electron carriers in oxidative phosphorylation and photosynthesis, respectively. The quinoid nucleus of ubiquinone is derived from the shikimate pathway; 4-hydroxybenzoate is directly formed from chorismate in bacteria, while it can be formed from either chorismate or tyrosine in yeast. The following biosynthesis of terpenoid moiety involves reactions of prenylation, decarboxylation, and three hydroxylations alternating with three methylations. The order of these reactions are somewhat different between bacteria and yeast. Phylloquinone (vitamin K1), menaquinone (vitamin K2), and tocopherol (vitamin E) are fat-soluble vitamins. Phylloquinone is a compound present in all photosynthetic plants serving as a cofactor for photosystem I-mediated electron transport. Menaquinone is an obligatory component of the electron-transfer pathway in bacteria.

Menaquinone biosynthesis, chorismate (+ polyprenyl-PP) => menaquinol (module M00116, partly present):
(1) Chorismate <=> Isochorismate (R01717, EC 5.4.4.2). Catalysed by isochorismate synthase: RM788_06825; menaquinone-specific isochorismate synthase: RM788_22830.
(2) Isochorismate => 2-Succinyl-5-enolpyruvyl-6-hydroxy-3-cyclohexene-1-carboxylate. Isochorismate + 2-Oxoglutarate <=> 2-Succinyl-5-enolpyruvyl-6-hydroxy-3-cyclohexene-1-carboxylate + CO2 (R08165, EC 2.2.1.9). Catalysed by 2-succinyl-5-enolpyruvyl-6-hydroxy-3-cyclohexene-1-carboxylate synthase: menD (RM788_22855).
(3) 2-Succinyl-5-enolpyruvyl-6-hydroxy-3-cyclohexene-1-carboxylate => (1R,6R)-6-Hydroxy-2-succinylcyclohexa-2,4-diene-1-carboxylate. Reaction R08166. No gene is listed for this step.
(4) (1R,6R)-6-Hydroxy-2-succinylcyclohexa-2,4-diene-1-carboxylate => 2-Succinylbenzoate. 2-Succinylbenzoate + H2O <=> (1R,6R)-6-Hydroxy-2-succinylcyclohexa-2,4-diene-1-carboxylate (R04031, EC 4.2.1.113). Catalysed by o-succinylbenzoate synthase: menC (RM788_07810), RM788_27705.
(5) 2-Succinylbenzoate => 2-Succinylbenzoyl-CoA. ATP + 2-Succinylbenzoate + CoA <=> AMP + Diphosphate + 2-Succinylbenzoyl-CoA (R04030, EC 6.2.1.26). Catalysed by o-succinylbenzoate---CoA ligase: menE (RM788_22865).
(6) 2-Succinylbenzoyl-CoA <=> 1,4-Dihydroxy-2-naphthoyl-CoA. 2-Succinylbenzoyl-CoA <=> 1,4-Dihydroxy-2-naphthoyl-CoA + H2O (R07263, EC 4.1.3.36). Catalysed by naphthoate synthase: RM788_22860.
(7) 1,4-Dihydroxy-2-naphthoyl-CoA => 1,4-Dihydroxy-2-naphthoate. Reaction R07262. No gene is listed for this step.
(8) 1,4-Dihydroxy-2-naphthoate + all-trans-Polyprenyl diphosphate => Demethylmenaquinol. all-trans-Polyprenyl diphosphate + 1,4-Dihydroxy-2-naphthoate <=> Demethylmenaquinol + Diphosphate + CO2 (R10757, EC 2.5.1.74). Catalysed by 1,4-dihydroxy-2-naphthoate polyprenyltransferase: RM788_22870.
(9) Demethylmenaquinol => Menaquinol. Demethylmenaquinol + S-Adenosyl-L-methionine <=> Menaquinol + S-Adenosyl-L-homocysteine (R09736, EC 2.1.1.163). Catalysed by demethylmenaquinone methyltransferase / 2-methoxy-6-polyprenyl-1,4-benzoquinol methylase: RM788_22770.

Further reactions:
* 4-Hydroxybenzoate + all-trans-Polyprenyl diphosphate => 4-Hydroxy-3-polyprenylbenzoate. all-trans-Polyprenyl diphosphate + 4-Hydroxybenzoate <=> 4-Hydroxy-3-polyprenylbenzoate + Diphosphate (R05000, EC 2.5.1.39). Catalysed by 4-hydroxybenzoate polyprenyltransferase: RM788_46175.
* 2-Methoxy-6-all-trans-polyprenyl-1,4-benzoquinol => 5-Methoxy-2-methyl-3-(all-trans-polyprenyl)benzene-1,4-diol. S-Adenosyl-L-methionine + 2-Methoxy-6-all-trans-polyprenyl-1,4-benzoquinol <=> S-Adenosyl-L-homocysteine + 5-Methoxy-2-methyl-3-(all-trans-polyprenyl)benzene-1,4-diol (R09737, EC 2.1.1.201). Catalysed by demethylmenaquinone methyltransferase / 2-methoxy-6-polyprenyl-1,4-benzoquinol methylase: RM788_22770.
* 4-Hydroxy-3-polyprenylbenzoate => 2-Polyprenylphenol. 2-Polyprenylphenol + CO2 <=> 4-Hydroxy-3-polyprenylbenzoate (R04985, EC 4.1.1.98). Catalysed by flavin prenyltransferase: RM788_38690.
* Phylloquinone => Phylloquinol. Phylloquinone + NADH + H+ <=> Phylloquinol + NAD+ (R03816, EC 1.6.5.2). Catalysed by NAD(P)H dehydrogenase (quinone): RM788_07305; NAD(P)H dehydrogenase (quinone): RM788_07065, RM788_21595, RM788_28300, RM788_35205, RM788_45725, RM788_48540.
* Menaquinone => Menaquinol. Menaquinone + H+ + NADH <=> Menaquinol + NAD+ (R02964, EC 1.6.5.2). Catalysed by NAD(P)H dehydrogenase (quinone): RM788_07305; NAD(P)H dehydrogenase (quinone): RM788_07065, RM788_21595, RM788_28300, RM788_35205, RM788_45725, RM788_48540.
* 3-(4-Hydroxyphenyl)pyruvate => Homogentisate. 3-(4-Hydroxyphenyl)pyruvate + Oxygen <=> Homogentisate + CO2 (R02521, EC 1.13.11.27). Catalysed by 4-hydroxyphenylpyruvate dioxygenase: hppD (RM788_29475).
* 2-Polyprenyl-6-methoxy-1,4-benzoquinone + S-Adenosyl-L-methionine <=> 2-Polyprenyl-3-methyl-6-methoxy-1,4-benzoquinone + S-Adenosyl-L-homocysteine (R08774). Catalysed by demethylmenaquinone methyltransferase / 2-methoxy-6-polyprenyl-1,4-benzoquinol methylase: RM788_22770.
